MapMan bin: Cell cycle organisation > cytokinesis > preprophase microtubule organization > microtubule orientation-stabilizing factor (SABRE)
Species: Musa acuminata
Database: MapMan bin assignment (PLAZA 5.0)
Identifier: 13.4.1.5
Parent bin: Cell cycle organisation > cytokinesis > preprophase microtubule organization

Genes assigned to this bin (2):
- Ma06_g24680
- Ma09_g22070
